# Fatty acid biosynthesis - Arachis hypogaea (peanut)
KEGG pathway ahf00061
Organism: Arachis hypogaea (peanut) (Eukaryotes > Plants > Eudicots > Pea family)
Derived from the reference map by orthology, which does not show that the pathway is active here.
Class: Metabolism > Lipid metabolism

Fatty acid biosynthesis, elongation (module M00083, complete in this genome):
1) Acetyl-[acyl-carrier protein] + Malonyl-[acyl-carrier protein] => Acetoacetyl-[acp]. Acetyl-[acyl-carrier protein] + Malonyl-[acyl-carrier protein] <=> Acetoacetyl-[acp] + CO2 + Acyl-carrier protein (R04355, EC 2.3.1.179). Catalysed by 3-oxoacyl-[acyl-carrier-protein] synthase II: 112696350, 112727172, 112734606, 112738376, 112740759, 112741314, 112790559, 112792393.
2) Acetoacetyl-[acp] <=> (3R)-3-Hydroxybutanoyl-[acyl-carrier protein]. (3R)-3-Hydroxybutanoyl-[acyl-carrier protein] + NADP+ <=> Acetoacetyl-[acp] + NADPH + H+ (R04533, EC 1.1.1.100). Catalysed by 3-oxoacyl-[acyl-carrier protein] reductase: 112697006, 112697007, 112697009, 112715052, 112715059, 112716869, 112734824, 112754888, 112754889, 112754890, 112782751, 112786768, 112792569.
3) (3R)-3-Hydroxybutanoyl-[acyl-carrier protein] <=> But-2-enoyl-[acyl-carrier protein]. (3R)-3-Hydroxybutanoyl-[acyl-carrier protein] <=> But-2-enoyl-[acyl-carrier protein] + H2O (R04428, EC 4.2.1.59). Catalysed by 3-hydroxyacyl-[acyl-carrier-protein] dehydratase: 112714874, 112734454, 112782356, 112792261.
4) But-2-enoyl-[acyl-carrier protein] <=> Butyryl-[acp]. Butyryl-[acp] + NAD+ <=> But-2-enoyl-[acyl-carrier protein] + NADH + H+ (R04429, EC 1.3.1.9). Catalysed by enoyl-[acyl-carrier protein] reductase I: 112703179, 112765048. Alternatively: Butyryl-[acp] + NADP+ <=> But-2-enoyl-[acyl-carrier protein] + NADPH + H+ (R04430, EC 1.3.1.10, 1.3.1.-). Catalysed by enoyl-[acyl-carrier protein] reductase I: 112703179, 112765048; mitochondrial enoyl-[acyl-carrier protein] reductase / trans-2-enoyl-CoA reductase: 112706748, 112771420.
5) Butyryl-[acp] + Malonyl-[acyl-carrier protein] => 3-Oxohexanoyl-[acp]. Butyryl-[acp] + Malonyl-[acyl-carrier protein] <=> 3-Oxohexanoyl-[acp] + CO2 + Acyl-carrier protein (R04952, EC 2.3.1.179). Catalysed by 3-oxoacyl-[acyl-carrier-protein] synthase II: 112696350, 112727172, 112734606, 112738376, 112740759, 112741314, 112790559, 112792393.
6) 3-Oxohexanoyl-[acp] <=> (3R)-3-Hydroxyhexanoyl-[acyl-carrier protein]. (3R)-3-Hydroxyhexanoyl-[acyl-carrier protein] + NADP+ <=> 3-Oxohexanoyl-[acp] + NADPH + H+ (R04953, EC 1.1.1.100). Catalysed by 3-oxoacyl-[acyl-carrier protein] reductase: 112697006, 112697007, 112697009, 112715052, 112715059, 112716869, 112734824, 112754888, 112754889, 112754890, 112782751, 112786768, 112792569.
7) (3R)-3-Hydroxyhexanoyl-[acyl-carrier protein] <=> trans-Hex-2-enoyl-[acp]. (3R)-3-Hydroxyhexanoyl-[acyl-carrier protein] <=> trans-Hex-2-enoyl-[acp] + H2O (R04954, EC 4.2.1.59). Catalysed by 3-hydroxyacyl-[acyl-carrier-protein] dehydratase: 112714874, 112734454, 112782356, 112792261.
8) trans-Hex-2-enoyl-[acp] <=> Hexanoyl-[acp]. Hexanoyl-[acp] + NAD+ <=> trans-Hex-2-enoyl-[acp] + NADH + H+ (R04955, EC 1.3.1.9). Catalysed by enoyl-[acyl-carrier protein] reductase I: 112703179, 112765048. Alternatively: Hexanoyl-[acp] + NADP+ <=> trans-Hex-2-enoyl-[acp] + NADPH + H+ (R04956, EC 1.3.1.10, 1.3.1.-). Catalysed by enoyl-[acyl-carrier protein] reductase I: 112703179, 112765048; mitochondrial enoyl-[acyl-carrier protein] reductase / trans-2-enoyl-CoA reductase: 112706748, 112771420.
9) Hexanoyl-[acp] + Malonyl-[acyl-carrier protein] => 3-Oxooctanoyl-[acp]. Hexanoyl-[acp] + Malonyl-[acyl-carrier protein] <=> 3-Oxooctanoyl-[acp] + CO2 + Acyl-carrier protein (R04957, EC 2.3.1.179). Catalysed by 3-oxoacyl-[acyl-carrier-protein] synthase II: 112696350, 112727172, 112734606, 112738376, 112740759, 112741314, 112790559, 112792393.
10) 3-Oxooctanoyl-[acp] <=> (3R)-3-Hydroxyoctanoyl-[acyl-carrier protein]. (3R)-3-Hydroxyoctanoyl-[acyl-carrier protein] + NADP+ <=> 3-Oxooctanoyl-[acp] + NADPH + H+ (R04536, EC 1.1.1.100). Catalysed by 3-oxoacyl-[acyl-carrier protein] reductase: 112697006, 112697007, 112697009, 112715052, 112715059, 112716869, 112734824, 112754888, 112754889, 112754890, 112782751, 112786768, 112792569.
11) (3R)-3-Hydroxyoctanoyl-[acyl-carrier protein] <=> trans-Oct-2-enoyl-[acp]. (3R)-3-Hydroxyoctanoyl-[acyl-carrier protein] <=> trans-Oct-2-enoyl-[acp] + H2O (R04537, EC 4.2.1.59). Catalysed by 3-hydroxyacyl-[acyl-carrier-protein] dehydratase: 112714874, 112734454, 112782356, 112792261.
12) trans-Oct-2-enoyl-[acp] <=> Octanoyl-[acp]. Octanoyl-[acp] + NAD+ <=> trans-Oct-2-enoyl-[acp] + NADH + H+ (R04958, EC 1.3.1.9). Catalysed by enoyl-[acyl-carrier protein] reductase I: 112703179, 112765048. Alternatively: Octanoyl-[acp] + NADP+ <=> trans-Oct-2-enoyl-[acp] + NADPH + H+ (R04959, EC 1.3.1.10, 1.3.1.-). Catalysed by enoyl-[acyl-carrier protein] reductase I: 112703179, 112765048; mitochondrial enoyl-[acyl-carrier protein] reductase / trans-2-enoyl-CoA reductase: 112706748, 112771420.
13) Octanoyl-[acp] + Malonyl-[acyl-carrier protein] => 3-Oxodecanoyl-[acp]. Octanoyl-[acp] + Malonyl-[acyl-carrier protein] <=> 3-Oxodecanoyl-[acp] + CO2 + Acyl-carrier protein (R04960, EC 2.3.1.179). Catalysed by 3-oxoacyl-[acyl-carrier-protein] synthase II: 112696350, 112727172, 112734606, 112738376, 112740759, 112741314, 112790559, 112792393.
14) 3-Oxodecanoyl-[acp] <=> (3R)-3-Hydroxydecanoyl-[acyl-carrier protein]. (3R)-3-Hydroxydecanoyl-[acyl-carrier protein] + NADP+ <=> 3-Oxodecanoyl-[acp] + NADPH (R04534, EC 1.1.1.100). Catalysed by 3-oxoacyl-[acyl-carrier protein] reductase: 112697006, 112697007, 112697009, 112715052, 112715059, 112716869, 112734824, 112754888, 112754889, 112754890, 112782751, 112786768, 112792569.
15) (3R)-3-Hydroxydecanoyl-[acyl-carrier protein] <=> trans-Dec-2-enoyl-[acp]. (3R)-3-Hydroxydecanoyl-[acyl-carrier protein] <=> trans-Dec-2-enoyl-[acp] + H2O (R04535, EC 4.2.1.59). Catalysed by 3-hydroxyacyl-[acyl-carrier-protein] dehydratase: 112714874, 112734454, 112782356, 112792261.
16) trans-Dec-2-enoyl-[acp] <=> Decanoyl-[acp]. Decanoyl-[acp] + NAD+ <=> trans-Dec-2-enoyl-[acp] + NADH + H+ (R04961, EC 1.3.1.9). Catalysed by enoyl-[acyl-carrier protein] reductase I: 112703179, 112765048. Alternatively: Decanoyl-[acp] + NADP+ <=> trans-Dec-2-enoyl-[acp] + NADPH + H+ (R04962, EC 1.3.1.10, 1.3.1.-). Catalysed by enoyl-[acyl-carrier protein] reductase I: 112703179, 112765048; mitochondrial enoyl-[acyl-carrier protein] reductase / trans-2-enoyl-CoA reductase: 112706748, 112771420.
17) Decanoyl-[acp] + Malonyl-[acyl-carrier protein] => 3-Oxododecanoyl-[acp]. Decanoyl-[acp] + Malonyl-[acyl-carrier protein] <=> 3-Oxododecanoyl-[acp] + CO2 + Acyl-carrier protein (R04963, EC 2.3.1.179). Catalysed by 3-oxoacyl-[acyl-carrier-protein] synthase II: 112696350, 112727172, 112734606, 112738376, 112740759, 112741314, 112790559, 112792393.
18) 3-Oxododecanoyl-[acp] <=> (3R)-3-Hydroxydodecanoyl-[acyl-carrier protein]. (3R)-3-Hydroxydodecanoyl-[acyl-carrier protein] + NADP+ <=> 3-Oxododecanoyl-[acp] + NADPH + H+ (R04964, EC 1.1.1.100). Catalysed by 3-oxoacyl-[acyl-carrier protein] reductase: 112697006, 112697007, 112697009, 112715052, 112715059, 112716869, 112734824, 112754888, 112754889, 112754890, 112782751, 112786768, 112792569.
19) (3R)-3-Hydroxydodecanoyl-[acyl-carrier protein] <=> trans-Dodec-2-enoyl-[acp]. (3R)-3-Hydroxydodecanoyl-[acyl-carrier protein] <=> trans-Dodec-2-enoyl-[acp] + H2O (R04965, EC 4.2.1.59). Catalysed by 3-hydroxyacyl-[acyl-carrier-protein] dehydratase: 112714874, 112734454, 112782356, 112792261.
20) trans-Dodec-2-enoyl-[acp] <=> Dodecanoyl-[acyl-carrier protein]. Dodecanoyl-[acyl-carrier protein] + NAD+ <=> trans-Dodec-2-enoyl-[acp] + NADH + H+ (R04724, EC 1.3.1.9). Catalysed by enoyl-[acyl-carrier protein] reductase I: 112703179, 112765048. Alternatively: Dodecanoyl-[acyl-carrier protein] + NADP+ <=> trans-Dodec-2-enoyl-[acp] + NADPH + H+ (R04725, EC 1.3.1.10, 1.3.1.-). Catalysed by enoyl-[acyl-carrier protein] reductase I: 112703179, 112765048; mitochondrial enoyl-[acyl-carrier protein] reductase / trans-2-enoyl-CoA reductase: 112706748, 112771420.
21) Dodecanoyl-[acyl-carrier protein] + Malonyl-[acyl-carrier protein] => 3-Oxotetradecanoyl-[acp]. Dodecanoyl-[acyl-carrier protein] + Malonyl-[acyl-carrier protein] <=> 3-Oxotetradecanoyl-[acp] + CO2 + Acyl-carrier protein (R04726, EC 2.3.1.179). Catalysed by 3-oxoacyl-[acyl-carrier-protein] synthase II: 112696350, 112727172, 112734606, 112738376, 112740759, 112741314, 112790559, 112792393.
22) 3-Oxotetradecanoyl-[acp] <=> (3R)-3-Hydroxytetradecanoyl-[acyl-carrier protein]. (3R)-3-Hydroxytetradecanoyl-[acyl-carrier protein] + NADP+ <=> 3-Oxotetradecanoyl-[acp] + NADPH + H+ (R04566, EC 1.1.1.100). Catalysed by 3-oxoacyl-[acyl-carrier protein] reductase: 112697006, 112697007, 112697009, 112715052, 112715059, 112716869, 112734824, 112754888, 112754889, 112754890, 112782751, 112786768, 112792569.
23) (3R)-3-Hydroxytetradecanoyl-[acyl-carrier protein] <=> trans-Tetradec-2-enoyl-[acp]. (3R)-3-Hydroxytetradecanoyl-[acyl-carrier protein] <=> trans-Tetradec-2-enoyl-[acp] + H2O (R04568, EC 4.2.1.59). Catalysed by 3-hydroxyacyl-[acyl-carrier-protein] dehydratase: 112714874, 112734454, 112782356, 112792261.
24) trans-Tetradec-2-enoyl-[acp] <=> Tetradecanoyl-[acp]. Tetradecanoyl-[acp] + NAD+ <=> trans-Tetradec-2-enoyl-[acp] + NADH + H+ (R04966, EC 1.3.1.9). Catalysed by enoyl-[acyl-carrier protein] reductase I: 112703179, 112765048. Alternatively: Tetradecanoyl-[acp] + NADP+ <=> trans-Tetradec-2-enoyl-[acp] + NADPH + H+ (R04967, EC 1.3.1.10, 1.3.1.-). Catalysed by enoyl-[acyl-carrier protein] reductase I: 112703179, 112765048; mitochondrial enoyl-[acyl-carrier protein] reductase / trans-2-enoyl-CoA reductase: 112706748, 112771420.
25) Tetradecanoyl-[acp] + Malonyl-[acyl-carrier protein] => 3-Oxohexadecanoyl-[acp]. Tetradecanoyl-[acp] + Malonyl-[acyl-carrier protein] <=> 3-Oxohexadecanoyl-[acp] + CO2 + Acyl-carrier protein (R04968, EC 2.3.1.179). Catalysed by 3-oxoacyl-[acyl-carrier-protein] synthase II: 112696350, 112727172, 112734606, 112738376, 112740759, 112741314, 112790559, 112792393.
26) 3-Oxohexadecanoyl-[acp] <=> (3R)-3-Hydroxypalmitoyl-[acyl-carrier protein]. (3R)-3-Hydroxypalmitoyl-[acyl-carrier protein] + NADP+ <=> 3-Oxohexadecanoyl-[acp] + NADPH + H+ (R04543, EC 1.1.1.100). Catalysed by 3-oxoacyl-[acyl-carrier protein] reductase: 112697006, 112697007, 112697009, 112715052, 112715059, 112716869, 112734824, 112754888, 112754889, 112754890, 112782751, 112786768, 112792569.
27) (3R)-3-Hydroxypalmitoyl-[acyl-carrier protein] <=> trans-Hexadec-2-enoyl-[acp]. (3R)-3-Hydroxypalmitoyl-[acyl-carrier protein] <=> trans-Hexadec-2-enoyl-[acp] + H2O (R04544, EC 4.2.1.59). Catalysed by 3-hydroxyacyl-[acyl-carrier-protein] dehydratase: 112714874, 112734454, 112782356, 112792261.
28) trans-Hexadec-2-enoyl-[acp] <=> Hexadecanoyl-[acp]. Hexadecanoyl-[acp] + NAD+ <=> trans-Hexadec-2-enoyl-[acp] + NADH + H+ (R04969, EC 1.3.1.9). Catalysed by enoyl-[acyl-carrier protein] reductase I: 112703179, 112765048. Alternatively: Hexadecanoyl-[acp] + NADP+ <=> trans-Hexadec-2-enoyl-[acp] + NADPH + H+ (R04970, EC 1.3.1.10, 1.3.1.-). Catalysed by enoyl-[acyl-carrier protein] reductase I: 112703179, 112765048; mitochondrial enoyl-[acyl-carrier protein] reductase / trans-2-enoyl-CoA reductase: 112706748, 112771420.

Fatty acid biosynthesis, initiation (module M00082, complete in this genome):
1) Acetyl-CoA <=> Malonyl-CoA. ATP + Acetyl-CoA + HCO3- <=> ADP + Orthophosphate + Malonyl-CoA (R00742, EC 6.4.1.2). Catalysed by acetyl-CoA carboxylase, biotin carboxylase subunit: 112732381, 112751357, 112790756, 112802000, 112802003; acetyl-CoA carboxylase carboxyl transferase subunit alpha: 112743586, 112744068, 112796965, 112797431; acetyl-CoA carboxylase carboxyl transferase subunit beta: 112699532, 112708913, 112735409, 112757919, 112782468, 112805994, 114927263, accD (36489168); acetyl-CoA carboxylase biotin carboxyl carrier protein: 112716481, 112744272, 112744550, 112776864, 112783193, 112797580, 112797848; acetyl-CoA carboxylase / biotin carboxylase 1: 112706148, 112764263.
2) Malonyl-CoA => Malonyl-[acyl-carrier protein]. Malonyl-CoA + Acyl-carrier protein <=> CoA + Malonyl-[acyl-carrier protein] (R01626, EC 2.3.1.39). Catalysed by [acyl-carrier-protein] S-malonyltransferase: 112703582, 112719941, 112784057, 112792941.
3) From the substrate of step 1: Acetyl-CoA => Acetyl-[acyl-carrier protein]. Reaction R01624. No gene is listed for this step.
4) Acetyl-[acyl-carrier protein] + Malonyl-[acyl-carrier protein] => Acetoacetyl-[acp]. Reaction R04355 (112696350, 112727172, 112734606, 112738376, 112740759, 112741314, 112790559, 112792393), as in step 1 of module M00083.
Alternative to steps 3-4: Acetyl-CoA + Malonyl-[acyl-carrier protein] => Acetoacetyl-[acp]. Acetyl-CoA + Malonyl-[acyl-carrier protein] <=> Acetoacetyl-[acp] + CoA + CO2 (R10707, EC 2.3.1.180). Catalysed by 3-oxoacyl-[acyl-carrier-protein] synthase III: 112703809, 112709732, 112771002, 112775753.

Further reactions:
Hexadecanoic acid => Palmitoyl-CoA. ATP + Hexadecanoic acid + CoA <=> AMP + Palmitoyl-CoA + Diphosphate (R01280, EC 6.2.1.3). Catalysed by long-chain-fatty-acid---CoA ligase: 112695716, 112703146, 112706067, 112710425, 112710569, 112711813, 112717131, 112732442, 112736828, 112740946, 112749720, 112749884, 112758458, 112764275, 112766851, 112776686, 112776733, 112779633, 112784282, 112788917, 112790793, 112795669, 112801256, 112801419, 112801420.
Acyl-[acyl-carrier protein] + Malonyl-[acyl-carrier protein] => 3-Oxoacyl-[acyl-carrier protein]. Acyl-[acyl-carrier protein] + Malonyl-[acyl-carrier protein] <=> 3-Oxoacyl-[acyl-carrier protein] + CO2 + Acyl-carrier protein (R02768, EC 2.3.1.179). Catalysed by 3-oxoacyl-[acyl-carrier-protein] synthase II: 112696350, 112727172, 112734606, 112738376, 112740759, 112741314, 112790559, 112792393.
3-Oxoacyl-[acyl-carrier protein] <=> (3R)-3-Hydroxyacyl-[acyl-carrier protein]. (3R)-3-Hydroxyacyl-[acyl-carrier protein] + NADP+ <=> 3-Oxoacyl-[acyl-carrier protein] + NADPH + H+ (R02767, EC 1.1.1.100). Catalysed by 3-oxoacyl-[acyl-carrier protein] reductase: 112697006, 112697007, 112697009, 112715052, 112715059, 112716869, 112734824, 112754888, 112754889, 112754890, 112782751, 112786768, 112792569.
(3R)-3-Hydroxyacyl-[acyl-carrier protein] <=> trans-2,3-Dehydroacyl-[acyl-carrier protein]. (3R)-3-Hydroxyacyl-[acyl-carrier protein] <=> trans-2,3-Dehydroacyl-[acyl-carrier protein] + H2O (R10208, EC 4.2.1.59). Catalysed by 3-hydroxyacyl-[acyl-carrier-protein] dehydratase: 112714874, 112734454, 112782356, 112792261.
trans-2,3-Dehydroacyl-[acyl-carrier protein] <=> Acyl-[acyl-carrier protein]. Acyl-[acyl-carrier protein] + NAD+ <=> trans-2,3-Dehydroacyl-[acyl-carrier protein] + NADH + H+ (R01403, EC 1.3.1.9). Catalysed by enoyl-[acyl-carrier protein] reductase I: 112703179, 112765048.
trans-2,3-Dehydroacyl-[acyl-carrier protein] <=> Acyl-[acyl-carrier protein]. Acyl-[acyl-carrier protein] + NADP+ <=> trans-2,3-Dehydroacyl-[acyl-carrier protein] + NADPH + H+ (R01404, EC 1.3.1.10, 1.3.1.-). Catalysed by enoyl-[acyl-carrier protein] reductase I: 112703179, 112765048; mitochondrial enoyl-[acyl-carrier protein] reductase / trans-2-enoyl-CoA reductase: 112706748, 112771420.
Hexadecanoyl-[acp] + Malonyl-[acyl-carrier protein] => 3-Oxostearoyl-[acp]. Hexadecanoyl-[acp] + Malonyl-[acyl-carrier protein] <=> 3-Oxostearoyl-[acp] + Acyl-carrier protein + CO2 (R07762, EC 2.3.1.179). Catalysed by 3-oxoacyl-[acyl-carrier-protein] synthase II: 112696350, 112727172, 112734606, 112738376, 112740759, 112741314, 112790559, 112792393.
3-Oxostearoyl-[acp] <=> (3R)-3-Hydroxyoctadecanoyl-[acyl-carrier protein]. 3-Oxostearoyl-[acp] + NADPH + H+ <=> (3R)-3-Hydroxyoctadecanoyl-[acyl-carrier protein] + NADP+ (R07763, EC 1.1.1.100). Catalysed by 3-oxoacyl-[acyl-carrier protein] reductase: 112697006, 112697007, 112697009, 112715052, 112715059, 112716869, 112734824, 112754888, 112754889, 112754890, 112782751, 112786768, 112792569.
(3R)-3-Hydroxyoctadecanoyl-[acyl-carrier protein] <=> (2E)-Octadecenoyl-[acp]. (3R)-3-Hydroxyoctadecanoyl-[acyl-carrier protein] <=> (2E)-Octadecenoyl-[acp] + H2O (R07764, EC 2.3.1.-, 4.2.1.-). Catalysed by 3-hydroxyacyl-[acyl-carrier-protein] dehydratase: 112714874, 112734454, 112782356, 112792261.
(2E)-Octadecenoyl-[acp] <=> Octadecanoyl-[acyl-carrier protein]. (2E)-Octadecenoyl-[acp] + NADH + H+ <=> Octadecanoyl-[acyl-carrier protein] + NAD+ (R07765, EC 1.3.1.9). Catalysed by enoyl-[acyl-carrier protein] reductase I: 112703179, 112765048.
Octadecanoyl-[acyl-carrier protein] => Oleoyl-[acyl-carrier protein]. Octadecanoyl-[acyl-carrier protein] + 2 Reduced ferredoxin + Oxygen + 2 H+ <=> Oleoyl-[acyl-carrier protein] + 2 Oxidized ferredoxin + 2 H2O (R03370, EC 1.14.19.2). Catalysed by acyl-[acyl-carrier protein] desaturase: 112697400, 112705975, 112705976, 112705979, 112715462, 112729060, 112755322, 112762015, 112764074, 112766515, 112766517, 112784543.
Oleoyl-[acyl-carrier protein] => (9Z)-Octadecenoic acid. Oleoyl-[acyl-carrier protein] + H2O <=> Acyl-carrier protein + (9Z)-Octadecenoic acid (R02814, EC 3.1.2.14). Catalysed by fatty acyl-ACP thioesterase A: 112742095, 112796795.
Octadecanoyl-[acyl-carrier protein] => Octadecanoic acid. Octadecanoyl-[acyl-carrier protein] + H2O <=> Acyl-carrier protein + Octadecanoic acid (R08163, EC 3.1.2.14). Catalysed by fatty acyl-ACP thioesterase A: 112742095, 112796795.
Octanoyl-[acp] => Octanoic acid. Octanoyl-[acp] + H2O <=> Acyl-carrier protein + Octanoic acid (R08157, EC 3.1.2.21). Catalysed by fatty acyl-ACP thioesterase B: 112708367, 112708432, 112708494, 112716234, 112717838, 112729053, 112729098, 112729101, 112735907, 112738250, 112738255, 112761935, 112772103, 112782702.
Decanoyl-[acp] => Decanoic acid. Decanoyl-[acp] + H2O <=> Acyl-carrier protein + Decanoic acid (R08158, EC 3.1.2.21). Catalysed by fatty acyl-ACP thioesterase B: 112708367, 112708432, 112708494, 112716234, 112717838, 112729053, 112729098, 112729101, 112735907, 112738250, 112738255, 112761935, 112772103, 112782702.
Dodecanoyl-[acyl-carrier protein] => Dodecanoic acid. Dodecanoyl-[acyl-carrier protein] + H2O <=> Acyl-carrier protein + Dodecanoic acid (R04014, EC 3.1.2.14, 3.1.2.21). Catalysed by fatty acyl-ACP thioesterase B: 112708367, 112708432, 112708494, 112716234, 112717838, 112729053, 112729098, 112729101, 112735907, 112738250, 112738255, 112761935, 112772103, 112782702.
Tetradecanoyl-[acp] => Tetradecanoic acid. Tetradecanoyl-[acp] + H2O <=> Acyl-carrier protein + Tetradecanoic acid (R08159, EC 3.1.2.14). Catalysed by fatty acyl-ACP thioesterase B: 112708367, 112708432, 112708494, 112716234, 112717838, 112729053, 112729098, 112729101, 112735907, 112738250, 112738255, 112761935, 112772103, 112782702.
Hexadecanoyl-[acp] => Hexadecanoic acid. Hexadecanoyl-[acp] + H2O <=> Acyl-carrier protein + Hexadecanoic acid (R01706, EC 3.1.2.14). Catalysed by fatty acyl-ACP thioesterase B: 112708367, 112708432, 112708494, 112716234, 112717838, 112729053, 112729098, 112729101, 112735907, 112738250, 112738255, 112761935, 112772103, 112782702.
Hexadecanoyl-[acp] => Hexadecenoyl-[acyl-carrier protein]. Hexadecanoyl-[acp] + 2 Reduced ferredoxin + Oxygen + 2 H+ <=> Hexadecenoyl-[acyl-carrier protein] + 2 Oxidized ferredoxin + 2 H2O (R08161, EC 1.14.19.2). Catalysed by acyl-[acyl-carrier protein] desaturase: 112697400, 112705975, 112705976, 112705979, 112715462, 112729060, 112755322, 112762015, 112764074, 112766515, 112766517, 112784543.
Hexadecenoyl-[acyl-carrier protein] => (9Z)-Hexadecenoic acid. Hexadecenoyl-[acyl-carrier protein] + H2O <=> Acyl-carrier protein + (9Z)-Hexadecenoic acid (R08162, EC 3.1.2.14). Catalysed by fatty acyl-ACP thioesterase A: 112742095, 112796795.
Long-chain fatty acid => Long-chain acyl-CoA. ATP + Long-chain fatty acid + CoA <=> AMP + Diphosphate + Long-chain acyl-CoA (R00390, EC 6.2.1.3). Catalysed by long-chain-fatty-acid---CoA ligase: 112695716, 112703146, 112706067, 112710425, 112710569, 112711813, 112717131, 112732442, 112736828, 112740946, 112749720, 112749884, 112758458, 112764275, 112766851, 112776686, 112776733, 112779633, 112784282, 112788917, 112790793, 112795669, 112801256, 112801419, 112801420.
Malonate => Malonyl-CoA. ATP + Malonate + CoA <=> AMP + Diphosphate + Malonyl-CoA (R12300, EC 6.2.1.76, 6.2.1.-). Catalysed by malonyl-CoA/methylmalonyl-CoA synthetase: 112709904, 112778582.
Long-chain acyl-[acyl-carrier protein] => Long-chain fatty acid. Long-chain acyl-[acyl-carrier protein] + H2O <=> Acyl-carrier protein + Long-chain fatty acid (R12329, EC 3.1.2.14, 3.1.2.21). Catalysed by fatty acyl-ACP thioesterase B: 112708367, 112708432, 112708494, 112716234, 112717838, 112729053, 112729098, 112729101, 112735907, 112738250, 112738255, 112761935, 112772103, 112782702; fatty acyl-ACP thioesterase A: 112742095, 112796795.

Modules complete in this genome:
beta-Oxidation, acyl-CoA synthesis (M00086)
Fatty acid biosynthesis, initiation (M00082)
Fatty acid biosynthesis, elongation (M00083)
